Organism: Desulfomicrobium baculatum DSM 4028. Proteins placed by automatic annotation (unreviewed entries).

Member: tRNA-guanosine(34) preQ1 transglycosylase (EC 2.4.2.29). Genes: tgt (Dbac_0579, C7LX30)
  7-aminomethyl-7-carbaguanine + guanosine(34) in tRNA = 7-aminomethyl-7-carbaguanosine(34) in tRNA + guanine [RHEA:24104]
Member: S-adenosylmethionine:tRNA ribosyltransferase-isomerase (EC 2.4.99.17). Genes: queA (Dbac_2719, C7LTM9)
  7-aminomethyl-7-carbaguanosine(34) in tRNA + S-adenosyl-L-methionine = epoxyqueuosine(34) in tRNA + adenine + L-methionine + 2 H(+) [RHEA:32155]
Member: epoxyqueuosine reductase (EC 1.17.99.6). Genes: queH (Dbac_3350, C7LPU0)
  epoxyqueuosine(34) in tRNA + AH2 = queuosine(34) in tRNA + A + H2O [RHEA:32159]

Pathway: tRNA-queuosine biosynthesis (trna modification) in Desulfomicrobium baculatum DSM 4028.
